2-deoxy-D-ribose 1-phosphate degradation in Rippkaea orientalis PCC 8801

Class: Carbohydrate degradation. Proteins placed by automatic annotation (unreviewed entries).

Sub-pathway: D-glyceraldehyde 3-phosphate and acetaldehyde from 2-deoxy-alpha-D-ribose 1-phosphate
Step 2 of 2: deoxyribose-phosphate aldolase (EC 4.1.2.4). Genes: deoC (PCC8801_3526, B7K0K7)
  2-deoxy-D-ribose 5-phosphate = D-glyceraldehyde 3-phosphate + acetaldehyde [RHEA:12821]
